Carnitine metabolism in Pelagimonas varians

Class: Amine and polyamine metabolism. Proteins placed by automatic annotation (unreviewed entries).

Member: carnitine 3-dehydrogenase (EC 1.1.1.108). Genes: lcdH_2 (PEV8663_01477, A0A238K6Y4)
  carnitine + NAD(+) = 3-dehydrocarnitine + NADH + H(+) [RHEA:19265]
